MapMan bin: Vesicle trafficking > Golgi-ER retrograde trafficking
Species: Zoysia japonica ssp. nagirizaki
Database: MapMan bin assignment (PLAZA 5.0)
Identifier: 22.2
Parent bin: Vesicle trafficking
Child terms with annotated genes: Vesicle trafficking > Golgi-ER retrograde trafficking > Coat protein I (COPI) coatomer machinery (19); Vesicle trafficking > Golgi-ER retrograde trafficking > protein cargo receptor activities (9); Vesicle trafficking > Golgi-ER retrograde trafficking > vesicle tethering (17)

Vesicle trafficking > Golgi-ER retrograde trafficking > Coat protein I (COPI) coatomer machinery (19):
- Zjn_sc00023.1.g04520.1.am.mk
- Zjn_sc00025.1.g04290.1.sm.mkhc
- Zjn_sc00023.1.g02940.1.sm.mkhc
- Zjn_sc00086.1.g01260.1.am.mkhc
- Zjn_sc00190.1.g00100.1.sm.mkhc
- Zjn_sc00013.1.g01950.1.sm.mkhc
- Zjn_sc00030.1.g01490.1.sm.mkhc
- Zjn_sc00001.1.g09800.1.sm.mkhc
- Zjn_sc00045.1.g00820.1.am.mkhc
- Zjn_sc00014.1.g01880.1.sm.mkhc
- Zjn_sc00001.1.g10550.1.am.mkhc
- Zjn_sc00012.1.g06370.1.sm.mkhc
- Zjn_sc00067.1.g02940.1.am.mkhc
- Zjn_sc00051.1.g00150.1.am.mkhc
- Zjn_sc00144.1.g00520.1.sm.mkhc
- Zjn_sc00004.1.g09930.1.sm.mkhc
- Zjn_sc00031.1.g02180.1.sm.mkhc
- Zjn_sc00002.1.g09190.1.sm.mkhc
- Zjn_sc00330.1.g00020.1.am.mkhc

Vesicle trafficking > Golgi-ER retrograde trafficking > protein cargo receptor activities (9):
- Zjn_sc00058.1.g01070.1.sm.mkhc
- Zjn_sc00060.1.g00100.1.am.mkhc
- Zjn_sc00005.1.g08230.1.sm.mkhc
- Zjn_sc00052.1.g01260.1.cf.mkhc
- Zjn_sc00043.1.g01100.1.sm.mkhc
- Zjn_sc00081.1.g00100.1.sm.mkhc
- Zjn_sc00002.1.g03260.1.sm.mkhc
- Zjn_sc00068.1.g02630.1.sm.mkhc
- Zjn_sc00027.1.g03940.1.sm.mkhc

Vesicle trafficking > Golgi-ER retrograde trafficking > vesicle tethering (17):
- Zjn_sc00001.1.g00390.1.cf.mkhc
- Zjn_sc00002.1.g09700.1.am.mkhc
- Zjn_sc00003.1.g07690.1.am.mkhc
- Zjn_sc00008.1.g02960.1.sm.mkhc
- Zjn_sc00009.1.g10150.1.sm.mkhc
- Zjn_sc00013.1.g10000.1.sm.mkhc
- Zjn_sc00014.1.g09970.1.sm.mkhc
- Zjn_sc00017.1.g05870.1.sm.mkhc
- Zjn_sc00019.1.g02740.1.sm.mkhc
- Zjn_sc00020.1.g03940.1.sm.mk
- Zjn_sc00038.1.g01460.1.sm.mkhc
- Zjn_sc00040.1.g01540.1.sm.mkhc
- Zjn_sc00062.1.g00080.1.sm.mkhc
- Zjn_sc00065.1.g01620.1.sm.mkhc
- Zjn_sc00068.1.g00660.1.sm.mkhc
- Zjn_sc00087.1.g00620.1.sm.mkhc
- Zjn_sc00151.1.g00240.1.sm.mkhc
